Virion - Flavivirus and Alphavirus - Peromyscus maniculatus bairdii (prairie deer mouse)
KEGG pathway pmav03264
Organism: Peromyscus maniculatus bairdii (prairie deer mouse) (Eukaryotes > Animals > Mammals > Rodents)
The steps and any description are KEGG's general ones. This genome's genes are matched to them by orthology.
Only part of this genome's gene assignments is listed here.
Class: Genetic Information Processing > Information processing in viruses

## Genes
Tyro3 (102904173): (RefSeq) tyrosine-protein kinase receptor TYRO3 isoform X1 [K05116; EC 2.7.10.1]
102910281: CD209 antigen-like protein C [K06563]
102917889: CD209 antigen-like protein E isoform X1 [K06563]
143270360: CD209 antigen-like protein A isoform X1 [K06563]
